Pathway: Tyrosine metabolism - Dorea longicatena
KEGG pathway dlo00350
Organism: Dorea longicatena (Prokaryotes > Bacteria > Clostridia > Dorea)
Genes are placed on KEGG's reference pathway by orthology. The organism may not use every step.
Class: Metabolism > Amino acid metabolism

## Reactions
  L-Tyrosine <=> 3-(4-Hydroxyphenyl)pyruvate. L-Tyrosine + 2-Oxoglutarate <=> 3-(4-Hydroxyphenyl)pyruvate + L-Glutamate (R00734, EC 2.6.1.1, 2.6.1.9). Catalysed by histidinol-phosphate aminotransferase: hisC (K5I24_16245); aspartate aminotransferase: K5I24_16240.
  3,4-Dihydroxyphenylethyleneglycol <=> 3,4-Dihydroxymandelaldehyde. 3,4-Dihydroxyphenylethyleneglycol + NAD+ <=> 3,4-Dihydroxymandelaldehyde + NADH + H+ (R04880, EC 1.1.1.1). Catalysed by acetaldehyde dehydrogenase / alcohol dehydrogenase: adhE (K5I24_06705).
